Lipid IV(A) biosynthesis in Vreelandella songnenensis

Class: Glycolipid biosynthesis. Proteins placed by automatic annotation (unreviewed entries).

Sub-pathway: lipid IV(A) from (3R)-3-hydroxytetradecanoyl-[acyl-carrier-protein] and UDP-N-acetyl-alpha-D-glucosamine
Step 1 of 6: acyl-[acyl-carrier-protein]--UDP-N-acetylglucosamine O-acyltransferase (EC 2.3.1.129). Genes: lpxA (B0H98_10963, A0A2T0UYQ9)
  a (3R)-hydroxyacyl-[ACP] + UDP-N-acetyl-alpha-D-glucosamine = a UDP-3-O-[(3R)-3-hydroxyacyl]-N-acetyl-alpha-D-glucosamine + holo-[ACP] [RHEA:67812]
Step 2 of 6: UDP-3-O-acyl-N-acetylglucosamine deacetylase (EC 3.5.1.108). Genes: lpxC (B0H98_10181, A0A2T0V7H4)
  a UDP-3-O-[(3R)-3-hydroxyacyl]-N-acetyl-alpha-D-glucosamine + H2O = a UDP-3-O-[(3R)-3-hydroxyacyl]-alpha-D-glucosamine + acetate [RHEA:67816]
Step 4 of 6: UDP-2,3-diacylglucosamine diphosphatase (EC 3.6.1.54). Genes: lpxH (B0H98_10228, A0A2T0V5P3)
  UDP-2-N,3-O-bis[(3R)-3-hydroxytetradecanoyl]-alpha-D-glucosamine + H2O = 2-N,3-O-bis[(3R)-3-hydroxytetradecanoyl]-alpha-D-glucosaminyl 1-phosphate + UMP + 2 H(+) [RHEA:25213]
Step 6 of 6: tetraacyldisaccharide 4'-kinase (EC 2.7.1.130). Genes: lpxK (B0H98_10168, A0A2T0V7G8)
  a lipid A disaccharide + ATP = a lipid IVA + ADP + H(+) [RHEA:67840]
